MapMan bin: RNA processing > organelle machinery > RNA homeostasis > ribonuclease activities > exoribonuclease (RNase J)
Species: Beta vulgaris subsp. vulgaris
Database: MapMan bin assignment (MapMan store resource 534)
Identifier: 16.6.3.1.2
Parent bin: RNA processing > organelle machinery > RNA homeostasis > ribonuclease activities

Genes assigned to this bin (1):
- bv5_110480_qpat
